A KEGG organism pathway
Organism: Bombyx mandarina (wild silkworm) (Eukaryotes > Animals > Insects > Lepidoptera)
The steps and any description are KEGG's general ones. This genome's genes are matched to them by orthology.

[Interactions and regulation (reference wiring, genes placed by orthology)]
raptor binds TOR1/mTor.
TOR1/mTor binds Lst8.
The complex of raptor + TOR1/mTor + Lst8 inhibits the complex of Atg1 + 114250104 [ATG13] + Atg101 by phosphorylation.
The complex of raptor + TOR1/mTor + Lst8 activates Tap42.
Tap42 activates mts.
mts inhibits the complex of Atg1 + 114250104 [ATG13] + Atg101 by dephosphorylation.
Atg1 activates 114250104 [ATG13].
114250104 [ATG13] binds Atg101.
Pi3K59F activates 1-Phosphatidyl-D-myo-inositol by phosphorylation.
Atg10 activates Atg12.
Atg5 binds Atg12.
Atg16 binds the complex of Atg12 + Atg5.
The complex of Atg16 + Atg12 + Atg5 indirectly activates Atg8.
The complex of Atg16 + Atg12 + Atg5 activates Atg3.
Atg3 activates Atg8.
Atg4a/Atg4b activates Atg8.
Atg4a/Atg4b inhibits the complex of Atg8 + Phosphatidylethanolamine.
Atg7 activates Atg12 and Atg8.

[Genes]
Pi3K59F (149500516): phosphatidylinositol 3-kinase [K00914; EC 2.7.1.137]
mts (114252409): serine/threonine-protein phosphatase 2A catalytic subunit beta isoform [K04382; EC 3.1.3.16]
TOR1 (114242402): serine/threonine-protein kinase Tor-like isoform X1 [K07203; EC 2.7.11.1]
mTor (114242426): serine/threonine-protein kinase mTOR [K07203; EC 2.7.11.1]
raptor (114244624): regulatory-associated protein of mTOR [K07204]
Lst8 (114252075): target of rapamycin complex subunit lst8 [K08266]
Atg1 (114245359): serine/threonine-protein kinase unc-51 isoform X1 [K08269; EC 2.7.11.1]
114250104: autophagy-related protein 13 homolog [K08331]
Atg6 (114241098): beclin-1-like protein [K08334]
Atg12 (114248054): autophagy protein 12-like [K08336]
Atg7 (114253059): ubiquitin-like modifier-activating enzyme ATG7 [K08337]
Atg5 (114245479): autophagy protein 5 [K08339]
Atg8 (114242896): gamma-aminobutyric acid receptor-associated protein [K08341]
Atg4a (114242206): cysteine protease ATG4B [K08342; EC 3.4.22.-]
Atg4b (114245813): cysteine protease ATG4D [K08342; EC 3.4.22.-]
Atg3 (114253288): ubiquitin-like-conjugating enzyme ATG3 [K08343]
Tap42 (114251760): immunoglobulin-binding protein 1b [K17606]
Atg10 (114248744): ubiquitin-like-conjugating enzyme ATG10 [K17888]
Atg16 (114239836): autophagy-related protein 16 isoform X1 [K17890]
114243887: autophagy-related protein 2 homolog A isoform X1 [K17906]
Atg9 (114252684): autophagy-related protein 9A [K17907]
114248126: WD repeat domain phosphoinositide-interacting protein 2 [K17908]
Atg101 (114251321): autophagy-related protein 101 [K19730]

Name of this pathway: Autophagy - other - Bombyx mandarina (wild silkworm)
KEGG pathway bman04136
Class: Cellular Processes > Transport and catabolism
